Organism: Pasteurella dagmatis ATCC 43325. Proteins placed by automatic annotation (unreviewed entries).

Sub-pathway: phosphatidylethanolamine from CDP-diacylglycerol
Step 2 of 2: phosphatidylserine decarboxylase (EC 4.1.1.65). Genes: psd (HMPREF0621_0169, C9PME5)
  a 1,2-diacyl-sn-glycero-3-phospho-L-serine + H(+) = a 1,2-diacyl-sn-glycero-3-phosphoethanolamine + CO2 [RHEA:20828]

Pathway: phosphatidylethanolamine biosynthesis (phospholipid metabolism) in Pasteurella dagmatis ATCC 43325.
